A KEGG organism pathway
Organism: Cannabis sativa (hemp) (Eukaryotes > Plants > Eudicots > Hemp family)
Projected from a reference pathway through KEGG orthologs, so not all of it need apply to this organism.

Reaction sequence 1
(1) Acetyl-CoA + Oxaloacetate <=> Citrate. Citrate + CoA <=> Acetyl-CoA + H2O + Oxaloacetate (R00351, EC 2.3.3.1). Catalysed by citrate synthase: 115699414, 115724911.
(2) Citrate <=> cis-Aconitate. Citrate <=> cis-Aconitate + H2O (R01325, EC 4.2.1.3). Catalysed by aconitate hydratase: 115699691, 115712750.
(3) cis-Aconitate <=> Isocitrate. Isocitrate <=> cis-Aconitate + H2O (R01900, EC 4.2.1.3). Catalysed by aconitate hydratase: 115699691, 115712750.
(4) Isocitrate => Glyoxylate. Isocitrate <=> Succinate + Glyoxylate (R00479, EC 4.1.3.1). Catalysed by isocitrate/methylisocitrate lyase: 115698845.
(5) Acetyl-CoA + Glyoxylate <=> (S)-Malate. (S)-Malate + CoA <=> Acetyl-CoA + H2O + Glyoxylate (R00472, EC 2.3.3.9). Catalysed by malate synthase: 115725057.
(6) (S)-Malate <=> Oxaloacetate. (S)-Malate + NAD+ <=> Oxaloacetate + NADH + H+ (R00342, EC 1.1.1.37). Catalysed by malate dehydrogenase: 115708841, 115723449; malate dehydrogenase: 115697281, 115704224, 115712229, 115723265, 133031648.

Reaction sequence 2
(1) D-Ribulose 1,5-bisphosphate => 2-Phosphoglycolate + 3-Phospho-D-glycerate. D-Ribulose 1,5-bisphosphate + Oxygen <=> 3-Phospho-D-glycerate + 2-Phosphoglycolate (R03140, EC 4.1.1.39). Catalysed by ribulose-bisphosphate carboxylase small chain: 115714527, 115716971, 115722832, 115725363.
(2) 2-Phosphoglycolate => Glycolate. 2-Phosphoglycolate + H2O <=> Glycolate + Orthophosphate (R01334, EC 3.1.3.18). Catalysed by phosphoglycolate phosphatase: 115707244, 115707245, 115719042.
(3) Glycolate + Oxygen <=> Glyoxylate + Hydrogen peroxide (R00475, EC 1.1.3.15). Catalysed by (S)-2-hydroxy-acid oxidase: 115697365, 115707132, 115707133.
(4) Hydrogen peroxide => Oxygen. 2 Hydrogen peroxide <=> Oxygen + 2 H2O (R00009, EC 1.11.1.6). Catalysed by catalase: 115709755, 115713783, 115713788.
(5) From the product of step 3: Glyoxylate + L-Glutamate => 2-Oxoglutarate + Glycine. Glycine + 2-Oxoglutarate <=> Glyoxylate + L-Glutamate (R00372, EC 2.6.1.4, 2.6.1.44). Catalysed by alanine-glyoxylate transaminase / serine-glyoxylate transaminase / serine-pyruvate transaminase: 115699360; glutamate--glyoxylate aminotransferase: 115712801.
- Alternative to step 5: Glyoxylate => Glycine. L-Alanine + Glyoxylate <=> Pyruvate + Glycine (R00369, EC 2.6.1.44). Catalysed by alanine-glyoxylate transaminase / serine-glyoxylate transaminase / serine-pyruvate transaminase: 115699360; glutamate--glyoxylate aminotransferase: 115712801.
(6) Glycine => L-Serine. 5,10-Methylenetetrahydrofolate + Glycine + H2O <=> Tetrahydrofolate + L-Serine (R00945, EC 2.1.2.1). Catalysed by glycine hydroxymethyltransferase: 115695931, 115697435, 115699010, 115722401, 133037337.
(7) L-Serine + Glyoxylate <=> Hydroxypyruvate + Glycine (R00588, EC 2.6.1.45). Catalysed by alanine-glyoxylate transaminase / serine-glyoxylate transaminase / serine-pyruvate transaminase: 115699360.
(8) Hydroxypyruvate => D-Glycerate. D-Glycerate + NAD+ <=> Hydroxypyruvate + NADH + H+ (R01388, EC 1.1.1.29, 1.1.1.81). Catalysed by glycerate dehydrogenase: 115704903, 133033282; glyoxylate/hydroxypyruvate reductase: 115704860, 115707107, 115717263, 115717954. Alternatively: D-Glycerate + NADP+ <=> Hydroxypyruvate + NADPH + H+ (R01392, EC 1.1.1.79, 1.1.1.81). Catalysed by glyoxylate/hydroxypyruvate reductase: 115704860, 115707107, 115717263, 115717954; glyoxylate/succinic semialdehyde reductase: 115706986, 115706988.
(9) D-Glycerate => 3-Phospho-D-glycerate. ATP + D-Glycerate <=> ADP + 3-Phospho-D-glycerate (R01514, EC 2.7.1.31). Catalysed by D-glycerate 3-kinase: 115705285.
(10) From the product of step 7: Glycine => Ammonia. Glycine + Tetrahydrofolate + NAD+ <=> 5,10-Methylenetetrahydrofolate + Ammonia + CO2 + NADH + H+ (R01221, EC 1.4.1.27). Catalysed by glycine cleavage system P protein (glycine dehydrogenase): 115707082; dihydrolipoyl dehydrogenase: 115722255, 115722513, 115723412; glycine cleavage system T protein (aminomethyltransferase): 115707738; glycine cleavage system H protein: 115697973, 115717243.

Further reactions
- Acetyl-CoA => Acetoacetyl-CoA. 2 Acetyl-CoA <=> CoA + Acetoacetyl-CoA (R00238, EC 2.3.1.9). Catalysed by acetyl-CoA C-acetyltransferase: 115699135, 115707261.
- Formate <=> CO2. Formate + NAD+ <=> H+ + CO2 + NADH (R00519, EC 1.17.1.9). Catalysed by formate dehydrogenase: 115698580.
- Oxalate => Oxalyl-CoA. ATP + Oxalate + CoA <=> AMP + Diphosphate + Oxalyl-CoA (R01558, EC 6.2.1.8). Catalysed by oxalate---CoA ligase: 115716006.
- Glycolate <=> Glyoxylate. Glycolate + NADP+ <=> Glyoxylate + NADPH + H+ (R00465, EC 1.1.1.79). Catalysed by glyoxylate/hydroxypyruvate reductase: 115704860, 115707107, 115717263, 115717954; glyoxylate/succinic semialdehyde reductase: 115706986, 115706988.
- Glycolate <=> Glyoxylate. Glycolate + NAD+ <=> Glyoxylate + NADH + H+ (R00717, EC 1.1.1.29). Catalysed by glycerate dehydrogenase: 115704903, 133033282.
- L-Glutamate => L-Glutamine. ATP + L-Glutamate + Ammonia <=> ADP + Orthophosphate + L-Glutamine (R00253, EC 6.3.1.2). Catalysed by glutamine synthetase: 115715831, 115722196, 133030166.
- L-Glutamine + 2-Oxoglutarate => L-Glutamate. 2 L-Glutamate + 2 Oxidized ferredoxin <=> L-Glutamine + 2-Oxoglutarate + 2 Reduced ferredoxin + 2 H+ (R00021, EC 1.4.7.1). Catalysed by glutamate synthase (ferredoxin): 115699366.
- Acetate => Acetyl-CoA. ATP + Acetate + CoA <=> AMP + Diphosphate + Acetyl-CoA (R00235, EC 6.2.1.1). Catalysed by acetyl-CoA synthetase: 115698761; acetate/butyrate---CoA ligase: 115724162.
- N-Formylderivatives => Formate. Formamide + H2O <=> Formate + Ammonia (R00524, EC 3.5.1.49). Catalysed by formamidase: 115713064.
- N-Formylderivatives => Formate. 10-Formyltetrahydrofolate + H2O <=> Formate + Tetrahydrofolate (R00944, EC 3.5.1.10). Catalysed by formyltetrahydrofolate deformylase: 115717339.

Compounds on the reference map, across all species
Oxygen; CO2; Ammonia; Pyruvate; Acetyl-CoA; L-Glutamate; 2-Oxoglutarate; Hydrogen peroxide; Acetate; Oxaloacetate; Glycine; Succinate; Glyoxylate; Formate; L-Glutamine; L-Serine; Succinyl-CoA; Propanoyl-CoA; Glycerone phosphate; Butanoyl-CoA; (S)-Malate; Citrate; Glycolate; Hydroxypyruvate; 3-Phospho-D-glycerate; Oxalate; D-Glycerate; Glycolaldehyde; Isocitrate; Oxalyl-CoA; Acetoacetyl-CoA; cis-Aconitate; meso-Tartaric acid; 2-Phospho-D-glycerate; (S)-Methylmalonyl-CoA; Formyl-CoA; Crotonoyl-CoA; Pentanoyl-CoA; (R,R)-Tartaric acid; Dihydroxyfumarate; 2-Phosphoglycolate; 4-Hydroxy-2-oxoglutarate; 2-Hydroxy-3-oxopropanoate; D-Ribulose 1,5-bisphosphate; (R)-Methylmalonyl-CoA; Ethylene glycol; Mesaconate; 3-Ethylmalate; 3-Oxalomalate; 3-Propylmalate; Formyl phosphate; 2-Hydroxy-3-oxoadipate; 2-Hydroxy-3-oxosuccinate; trans-2,3-Epoxysuccinate; (R)-3-Hydroxybutanoyl-CoA; L-threo-3-Methylaspartate; L-Malyl-CoA; L-erythro-3-Methylmalyl-CoA; 2-Methylfumaryl-CoA; N-Formylderivatives; (2S)-Ethylmalonyl-CoA; (2S)-Methylsuccinyl-CoA; (2R)-Ethylmalonyl-CoA; D-Ribulose 1-phosphate

Name of this pathway: Glyoxylate and dicarboxylate metabolism - Cannabis sativa (hemp)
KEGG pathway csav00630
Class: Metabolism > Carbohydrate metabolism

Modules complete in this genome
- Glyoxylate cycle (M00012)
- Glycine cleavage system (M00621)

Related pathways
- Glycolysis / Gluconeogenesis; Citrate cycle (TCA cycle); Pentose phosphate pathway; Ascorbate and aldarate metabolism; Fatty acid degradation; Purine metabolism; Alanine, aspartate and glutamate metabolism; Glycine, serine and threonine metabolism; Pyruvate metabolism; Carbon fixation in photosynthetic organisms; Vitamin B6 metabolism; Nitrogen metabolism
